Mureine biosynthesis in Halobacillus halophilus DSM 2266

Genome GCF_000284515.1 (Bacilli); 11 of 11 orthologous groups present.

- MurA, UDP-N-acetylglucosamine enolpyruvyl transferase (COG0766; EC 2.5.1.7): HBHAL_RS17385 (WP_014644815.1, 436 aa), HBHAL_RS17545 (WP_014644851.1, 428 aa)
- MurB, UDP-N-acetylmuramate dehydrogenase (COG0812; 1.3.1.98): HBHAL_RS14535 (WP_014644208.1, 306 aa)
- MurC, UDP-N-acetylmuramate-alanine ligase (COG0773; EC 6.3.2.8): HBHAL_RS13765 (WP_014644048.1, 430 aa)
- MurD, UDP-N-acetylmuramoylalanine-D-glutamate ligase (COG0771; EC 6.3.2.9): HBHAL_RS09205 (WP_014643116.1, 448 aa)
- MurE, UDP-N-acetylmuramyl tripeptide synthase (COG0769; EC 6.3.2.13): HBHAL_RS01165 (WP_014641491.1, 497 aa), HBHAL_RS09190 (WP_014643113.1, 491 aa), HBHAL_RS09750 (WP_014643231.1, 503 aa), HBHAL_RS14940 (WP_145956122.1, 421 aa), HBHAL_RS15780 (WP_014644463.1, 393 aa), HBHAL_RS19225 (WP_014645197.1, 515 aa)
- MurF, UDP-N-acetylmuramyl pentapeptide synthase (COG0770; EC 6.3.2.10): HBHAL_RS09195 (WP_014643114.1, 453 aa)
- Rfe, UDP-N-acetylmuramyl pentapeptide phosphotransferase/UDP-N-acetylglucosamine-1-phosphate transferase (COG0472; EC 2.7.8.13): HBHAL_RS09200 (WP_014643115.1, 328 aa), HBHAL_RS15110 (WP_014644325.1, 348 aa), HBHAL_RS16900 (WP_014644710.1, 367 aa)
- MurG, UDP-N-acetylglucosamine:LPS N-acetylglucosamine transferase (COG0707; EC 2.4.1.227): HBHAL_RS05610 (WP_014642374.1, 357 aa)
- MurI, Glutamate racemase (COG0796; EC 5.1.1.3): HBHAL_RS13240 (WP_014643938.1, 274 aa)
- DdlA, D-alanine-D-alanine ligase (COG1181; EC 6.3.2.4): HBHAL_RS11270 (WP_014643546.1, 310 aa)
- Alr, Alanine racemase (COG0787; EC 5.1.1.1): HBHAL_RS02030 (WP_041601510.1, 383 aa), HBHAL_RS19800 (WP_014645311.1, 372 aa)
